Starch and sucrose metabolism - Sarcophilus harrisii (Tasmanian devil)
KEGG pathway shr00500
Organism: Sarcophilus harrisii (Tasmanian devil) (Eukaryotes > Animals > Mammals > other Metatheria)
Derived from the reference map by orthology, which does not show that the pathway is active here.
Class: Metabolism > Carbohydrate metabolism

Glycogen biosynthesis, glucose-1P => glycogen/starch (module M00854, complete in this genome)
(1) D-Glucose 1-phosphate => UDP-glucose. UTP + D-Glucose 1-phosphate <=> Diphosphate + UDP-glucose (R00289, EC 2.7.7.9). Catalysed by UTP--glucose-1-phosphate uridylyltransferase: UGP2 (100924614).
(2) UDP-glucose => Amylose. UDP-glucose + Amylose <=> UDP + Amylose (R00292, EC 2.4.1.11). Catalysed by glycogen synthase: GYS2 (100918400), GYS1 (100920298); glycogenin: GYG1 (100926747), GYG2 (100931311).
(3) From the substrate of step 1: D-Glucose 1-phosphate => ADP-glucose. Reaction R00948. No gene is listed for this step.
(4) ADP-glucose => Amylose. Reaction R02421. No gene is listed for this step.
(5) Amylose <=> Starch (R02110, EC 2.4.1.18). Catalysed by 1,4-alpha-glucan branching enzyme: GBE1 (100918634).

Glycogen degradation, glycogen => glucose-6P (module M00855, complete in this genome)
(1) Starch => D-Glucose 1-phosphate. Starch + Orthophosphate <=> Amylose + D-Glucose 1-phosphate (R02111, EC 2.4.1.1). Catalysed by glycogen phosphorylase: PYGM (100915891), PYGL (100927566), PYGB (100934831); glycogen debranching enzyme: AGL (100934625).
(2) D-Glucose 1-phosphate <=> D-Glucose 6-phosphate (R08639, EC 5.4.2.2). Catalysed by phosphoglucomutase: PGM1 (100914385).

Further reactions
- D-Glucose => D-Glucose 6-phosphate. ATP + D-Glucose <=> ADP + D-Glucose 6-phosphate (R00299, EC 2.7.1.1, 2.7.1.2). Catalysed by hexokinase: HK3 (100919294), HK1 (100926799), 100930478, HKDC1 (116421983); glucokinase: GCK (100918168).
- D-Glucose 6-phosphate => D-Glucose. D-Glucose 6-phosphate + H2O <=> D-Glucose + Orthophosphate (R00303, EC 3.1.3.9). Catalysed by glucose-6-phosphatase: G6PC1 (100916128), G6PC2 (100925165), G6PC3 (100930187).
- alpha,alpha-Trehalose => D-Glucose. alpha,alpha-Trehalose + H2O <=> 2 D-Glucose (R00010, EC 3.2.1.28). Catalysed by alpha,alpha-trehalase: TREH (100923500).
- D-Glucose 6-phosphate <=> D-Fructose 6-phosphate (R00771, EC 5.3.1.9). Catalysed by glucose-6-phosphate isomerase: GPI (100932827).
- D-Glucose 1-phosphate => alpha-D-Glucose 1,6-bisphosphate. 3-Phospho-D-glyceroyl phosphate + D-Glucose 1-phosphate <=> 3-Phospho-D-glycerate + alpha-D-Glucose 1,6-bisphosphate (R01660, EC 2.7.1.106). Catalysed by glucose-1,6-bisphosphate synthase: PGM2L1 (100920978).
- Cellobiose => D-Glucose. Cellobiose + H2O <=> 2 D-Glucose (R00306, EC 3.2.1.21). Catalysed by beta-glucosidase: 100932649.
- Cellodextrin => Cellobiose + D-Glucose. Cellodextrin + (n-2) H2O <=> (n-2) D-Glucose + Cellobiose (R02887, EC 3.2.1.21). Catalysed by beta-glucosidase: 100932649.
- Starch => D-Glucose. Starch + H2O <=> D-Glucose + Starch (R01790, EC 3.2.1.3). Catalysed by maltase-glucoamylase: MGAM (100935157), 105750789.
- Starch <=> Dextrin + Maltose (R02112, EC 3.2.1.1). Catalysed by alpha-amylase: 100917086.
- Maltose => D-Glucose. Maltose + H2O <=> 2 D-Glucose (R00028, EC 3.2.1.20). Catalysed by maltase-glucoamylase: MGAM, 105750789; lysosomal alpha-glucosidase: GAA (100914209), 100933026; neutral alpha-glucosidase C: GANC (100918418).
- Dextrin => D-Glucose. Dextrin + H2O <=> D-Glucose + Dextrin (R01791, EC 3.2.1.10, 3.2.1.3). Catalysed by sucrase-isomaltase: SI (100932100); maltase-glucoamylase: MGAM, 105750789.
- Maltodextrin => Maltose. Maltodextrin + H2O <=> Maltose (R11262, EC 3.2.1.1). Catalysed by alpha-amylase: 100917086.
- UDP-glucose => D-Glucose 1-phosphate. UDP-glucose + H2O <=> UMP + D-Glucose 1-phosphate (R00287, EC 3.6.1.9). Catalysed by ectonucleotide pyrophosphatase/phosphodiesterase family member 1/3: ENPP3 (100927611), ENPP1 (100928132).
- Sucrose => D-Glucose + D-Fructose. Sucrose + H2O <=> D-Fructose + D-Glucose (R00801, EC 3.2.1.10, 3.2.1.20, 3.2.1.48). Catalysed by sucrase-isomaltase: SI; maltase-glucoamylase: MGAM, 105750789; lysosomal alpha-glucosidase: GAA, 100933026; neutral alpha-glucosidase C: GANC.
- D-Fructose => D-Fructose 6-phosphate. ATP + D-Fructose <=> ADP + D-Fructose 6-phosphate (R00760, EC 2.7.1.1). Catalysed by hexokinase: HK3, HK1, 100930478, HKDC1.
- Isomaltose => D-Glucose. Isomaltose + H2O <=> alpha-D-Glucose + D-Glucose (R01718, EC 3.2.1.10). Catalysed by sucrase-isomaltase: SI.
- beta-D-Glucoside => D-Glucose. beta-D-Glucoside + H2O <=> D-Glucose + ROH (R03527, EC 3.2.1.21). Catalysed by beta-glucosidase: 100932649.

Other genes on the map
- PGM2 (100934907): phosphoglucomutase-2 [K15779; EC 5.4.2.2, 5.4.2.7]

Compounds on the reference map, across all species
UDP-glucose; D-Glucose; D-Fructose 6-phosphate; Sucrose; D-Glucose 6-phosphate; D-Fructose; D-Glucose 1-phosphate; Cellobiose; Maltose; Isomaltose; Starch; Dextran; GDP-glucose; ADP-glucose; CDP-glucose; beta-D-Glucose 1-phosphate; alpha,alpha'-Trehalose 6-phosphate; Amylose; Dextrin; Cellulose; beta-D-Glucoside; 1,3-beta-D-Glucan; Cyclomaltodextrin; alpha,alpha-Trehalose; alpha-D-Glucose 1,6-bisphosphate; Levanbiose; Cellodextrin; Maltodextrin; Sucrose 6'-phosphate; Maltose 6'-phosphate; (2,1-beta-D-Fructosyl)n; 6-Phospho-beta-D-glucosyl-(1,4)-D-glucose; 3-Ketosucrose; Levan; 1-alpha-D-[(1->4)-alpha-D-Glucosyl](n-1)-alpha-D-glucopyranoside; Sucrose 6-phosphate; alpha-Maltose 1-phosphate

Modules complete in this genome
- Glycogen degradation, glycogen => glucose-6P (M00855)
- Glycogen biosynthesis, glucose-1P => glycogen/starch (M00854)

Related pathways
- Glycolysis / Gluconeogenesis; Amino sugar and nucleotide sugar metabolism
